Organism: Tripterygium wilfordii
Source: MapMan bin assignment (PLAZA 5.0)

Genes assigned to this bin (7):
TWI81G0075, TWI09G1190, TWI09G0889, TWI73G0985, TWI34G0362, TWI38G1012, TWI12G0538

MapMan bin: Solute transport > channels > MIP family > Nodulin-26-like intrinsic protein (NIP)
Identifier: 24.3.1.1
Parent bin: Solute transport > channels > MIP family
